# Valine, leucine and isoleucine degradation - Xylanimonas allomyrinae
KEGG pathway xyl00280
Organism: Xylanimonas allomyrinae (Prokaryotes > Bacteria > Actinomycetota > Xylanimonas)
Projected from a reference pathway through KEGG orthologs, so not all of it need apply to this organism.
Only part of this genome's gene assignments is listed here.
Class: Metabolism > Amino acid metabolism

Leucine degradation, leucine => acetoacetate + acetyl-CoA (module M00036, partly present):
Step 1: L-Leucine <=> 4-Methyl-2-oxopentanoate. L-Leucine + 2-Oxoglutarate <=> 4-Methyl-2-oxopentanoate + L-Glutamate (R01090, EC 2.6.1.42). Catalysed by branched-chain amino acid aminotransferase: ET495_05635, ET495_07750.
Step 2: 4-Methyl-2-oxopentanoate + Enzyme N6-(lipoyl)lysine => [Dihydrolipoyllysine-residue (2-methylpropanoyl)transferase] S-(3-methylbutanoyl)dihydrolipoyllysine. 4-Methyl-2-oxopentanoate + Thiamin diphosphate <=> 3-Methyl-1-hydroxybutyl-ThPP + CO2 (R07601, EC 1.2.4.4). Catalysed by 2-oxoisovalerate dehydrogenase E1 component subunit alpha: pdhA (ET495_12135); 2-oxoisovalerate dehydrogenase E1 component subunit beta: ET495_12130. Then: 3-Methyl-1-hydroxybutyl-ThPP + Enzyme N6-(lipoyl)lysine <=> [Dihydrolipoyllysine-residue (2-methylpropanoyl)transferase] S-(3-methylbutanoyl)dihydrolipoyllysine + Thiamin diphosphate (R07602, EC 1.2.4.4). Catalysed by 2-oxoisovalerate dehydrogenase E1 component subunit alpha: pdhA; 2-oxoisovalerate dehydrogenase E1 component subunit beta: ET495_12130.
Step 3: [Dihydrolipoyllysine-residue (2-methylpropanoyl)transferase] S-(3-methylbutanoyl)dihydrolipoyllysine => 3-Methylbutanoyl-CoA + Enzyme N6-(dihydrolipoyl)lysine. 3-Methylbutanoyl-CoA + Enzyme N6-(dihydrolipoyl)lysine <=> CoA + [Dihydrolipoyllysine-residue (2-methylpropanoyl)transferase] S-(3-methylbutanoyl)dihydrolipoyllysine (R04097, EC 2.3.1.168). Catalysed by 2-oxoisovalerate dehydrogenase E2 component (dihydrolipoyl transacylase): ET495_12125.
Step 4: Enzyme N6-(dihydrolipoyl)lysine => Enzyme N6-(lipoyl)lysine. Enzyme N6-(dihydrolipoyl)lysine + NAD+ <=> Enzyme N6-(lipoyl)lysine + NADH + H+ (R07618, EC 1.8.1.4). Catalysed by dihydrolipoyl dehydrogenase: lpdA (ET495_07590).
Step 5: From the product of step 3: 3-Methylbutanoyl-CoA => 3-Methylcrotonyl-CoA. 3-Methylbutanoyl-CoA + FAD <=> 3-Methylcrotonyl-CoA + FADH2 (R04095, EC 1.3.8.7). Catalysed by acyl-CoA dehydrogenase: ET495_01265, ET495_01390.
Step 6: 3-Methylcrotonyl-CoA => 3-Methylglutaconyl-CoA. Reaction R04138.
Step 7: 3-Methylglutaconyl-CoA <=> (S)-3-Hydroxy-3-methylglutaryl-CoA. Reaction R02085.
Step 8: (S)-3-Hydroxy-3-methylglutaryl-CoA => Acetoacetate. Reaction R01360.

Further reactions:
  Propanoyl-CoA => (S)-Methylmalonyl-CoA. ATP + Propanoyl-CoA + HCO3- <=> ADP + Orthophosphate + (S)-Methylmalonyl-CoA (R01859, EC 6.4.1.3). Catalysed by acetyl-CoA/propionyl-CoA/long-chain acyl-CoA carboxylase, biotin carboxylase, biotin carboxyl carrier protein: ET495_00735; propionyl-CoA/long-chain acyl-CoA carboxylase carboxyl transferase subunit: ET495_00765.
  3-Methyl-2-oxobutanoic acid + Thiamin diphosphate => 2-Methyl-1-hydroxypropyl-ThPP. 3-Methyl-2-oxobutanoic acid + Thiamin diphosphate <=> 2-Methyl-1-hydroxypropyl-ThPP + CO2 (R07599, EC 1.2.4.4). Catalysed by 2-oxoisovalerate dehydrogenase E1 component subunit alpha: pdhA; 2-oxoisovalerate dehydrogenase E1 component subunit beta: ET495_12130.
  2-Methyl-1-hydroxypropyl-ThPP + Enzyme N6-(lipoyl)lysine <=> [Dihydrolipoyllysine-residue (2-methylpropanoyl)transferase] S-(2-methylpropanoyl)dihydrolipoyllysine + Thiamin diphosphate (R07600, EC 1.2.4.4). Catalysed by 2-oxoisovalerate dehydrogenase E1 component subunit alpha: pdhA; 2-oxoisovalerate dehydrogenase E1 component subunit beta: ET495_12130.
  (S)-3-Methyl-2-oxopentanoic acid + Thiamin diphosphate => 2-Methyl-1-hydroxybutyl-ThPP. (S)-3-Methyl-2-oxopentanoic acid + Thiamin diphosphate <=> 2-Methyl-1-hydroxybutyl-ThPP + CO2 (R07603, EC 1.2.4.4). Catalysed by 2-oxoisovalerate dehydrogenase E1 component subunit alpha: pdhA; 2-oxoisovalerate dehydrogenase E1 component subunit beta: ET495_12130.
  Enzyme N6-(lipoyl)lysine + 2-Methyl-1-hydroxybutyl-ThPP => [Dihydrolipoyllysine-residue (2-methylpropanoyl)transferase] S-(2-methylbutanoyl)dihydrolipoyllysine + Thiamin diphosphate. 2-Methyl-1-hydroxybutyl-ThPP + Enzyme N6-(lipoyl)lysine <=> [Dihydrolipoyllysine-residue (2-methylpropanoyl)transferase] S-(2-methylbutanoyl)dihydrolipoyllysine + Thiamin diphosphate (R07604, EC 1.2.4.4). Catalysed by 2-oxoisovalerate dehydrogenase E1 component subunit alpha: pdhA; 2-oxoisovalerate dehydrogenase E1 component subunit beta: ET495_12130.
  [Dihydrolipoyllysine-residue (2-methylpropanoyl)transferase] S-(2-methylbutanoyl)dihydrolipoyllysine => (S)-2-Methylbutanoyl-CoA + Enzyme N6-(dihydrolipoyl)lysine. (S)-2-Methylbutanoyl-CoA + Enzyme N6-(dihydrolipoyl)lysine <=> CoA + [Dihydrolipoyllysine-residue (2-methylpropanoyl)transferase] S-(2-methylbutanoyl)dihydrolipoyllysine (R03174, EC 2.3.1.168). Catalysed by 2-oxoisovalerate dehydrogenase E2 component (dihydrolipoyl transacylase): ET495_12125.
  (S)-2-Methylbutanoyl-CoA => 2-Methylbut-2-enoyl-CoA. (S)-2-Methylbutanoyl-CoA + Acceptor <=> 2-Methylbut-2-enoyl-CoA + Reduced acceptor (R03172, EC 1.3.8.7). Catalysed by acyl-CoA dehydrogenase: ET495_01265, ET495_01390.
  2-Methylacetoacetyl-CoA => Propanoyl-CoA + Acetyl-CoA. Propanoyl-CoA + Acetyl-CoA <=> CoA + 2-Methylacetoacetyl-CoA (R00927, EC 2.3.1.16). Catalysed by acetyl-CoA acyltransferase: ET495_01255, ET495_05740.
  Acetyl-CoA <=> Acetoacetyl-CoA. 2 Acetyl-CoA <=> CoA + Acetoacetyl-CoA (R00238, EC 2.3.1.16, 2.3.1.9). Catalysed by acetyl-CoA C-acetyltransferase: ET495_04245, ET495_11570; acetyl-CoA acyltransferase: ET495_01255, ET495_05740.
  [Dihydrolipoyllysine-residue (2-methylpropanoyl)transferase] S-(2-methylpropanoyl)dihydrolipoyllysine => 2-Methylpropanoyl-CoA + Enzyme N6-(dihydrolipoyl)lysine. 2-Methylpropanoyl-CoA + Enzyme N6-(dihydrolipoyl)lysine <=> CoA + [Dihydrolipoyllysine-residue (2-methylpropanoyl)transferase] S-(2-methylpropanoyl)dihydrolipoyllysine (R02662, EC 2.3.1.168). Catalysed by 2-oxoisovalerate dehydrogenase E2 component (dihydrolipoyl transacylase): ET495_12125.
  2-Methylpropanoyl-CoA => 2-Methylprop-2-enoyl-CoA. 2-Methylpropanoyl-CoA + Acceptor <=> 2-Methylprop-2-enoyl-CoA + Reduced acceptor (R02661, EC 1.3.8.7). Catalysed by acyl-CoA dehydrogenase: ET495_01265, ET495_01390.
  (S)-Methylmalonate semialdehyde => Methylmalonate. (S)-Methylmalonate semialdehyde + NAD+ + H2O <=> Methylmalonate + NADH + H+ (R03869, EC 1.2.1.3). Catalysed by aldehyde dehydrogenase (NAD+): ET495_01335, ET495_02255.
  Acetoacetate <=> Acetoacetyl-CoA. Succinyl-CoA + Acetoacetate <=> Succinate + Acetoacetyl-CoA (R00410, EC 2.8.3.5). Catalysed by 3-oxoacid CoA-transferase subunit A: ET495_04290; 3-oxoacid CoA-transferase subunit B: ET495_04295.
  L-Valine <=> 3-Methyl-2-oxobutanoic acid. L-Valine + 2-Oxoglutarate <=> 3-Methyl-2-oxobutanoic acid + L-Glutamate (R01214, EC 2.6.1.42). Catalysed by branched-chain amino acid aminotransferase: ET495_05635, ET495_07750.
  2-Methyl-3-oxopropanoate => Propanoyl-CoA. 2-Methyl-3-oxopropanoate + CoA + NAD+ <=> Propanoyl-CoA + CO2 + NADH + H+ (R00922, EC 1.2.1.27). Catalysed by malonate-semialdehyde dehydrogenase (acetylating) / methylmalonate-semialdehyde dehydrogenase: ET495_07270.
  L-Isoleucine <=> (S)-3-Methyl-2-oxopentanoic acid. L-Isoleucine + 2-Oxoglutarate <=> (S)-3-Methyl-2-oxopentanoic acid + L-Glutamate (R02199, EC 2.6.1.42). Catalysed by branched-chain amino acid aminotransferase: ET495_05635, ET495_07750.
